Organism: Equus caballus

Receptors in cell-cell communication lists:
ACKR1: listed by ConnectomeDB2025; inferred from the human pair; PMID 15358176
ACKR2: listed by ConnectomeDB2025; inferred from the human pair; PMID 9405404
ACKR4: listed by ConnectomeDB2025; inferred from the human pair; PMID 10734104
CCR1: listed by ConnectomeDB2025; inferred from the human pair; PMID 9115216
CCR10: listed by ConnectomeDB2025; inferred from the human pair; PMID 9364936
CCR2: listed by ConnectomeDB2025; inferred from the human pair; PMID 12149192, 12554737, 9195948, 9115216
CCR3: listed by ConnectomeDB2025; inferred from the human pair; PMID 12149192, 16339911, 9005985, 9276730
CCR5: listed by ConnectomeDB2025; inferred from the human pair; PMID 10477718, 9790730, 9468473
CCR8: listed by ConnectomeDB2025; inferred from the human pair; PMID 21217759
CXCR3: listed by ConnectomeDB2025; inferred from the human pair; PMID 9660793

Ligand: CCL8